One subsystem of EMBL GEMs Desulfuribacillus stibiiarsenatis MLFW 2, a genome-scale metabolic model of Desulfuribacillus stibiiarsenatis MLFW 2: 4 reactions and 4 genes.
The model file names no subsystems; reactions are grouped by the subsystem or pathway that their identifiers have in BiGG, VMH, KEGG or MetaCyc, so a group may be only a fragment of its pathway.

1. Adenylate kinase (Inorganic triphosphate), EC 2.7.4.3
   AMP + Inorganic triphosphate <-> ADP + Diphosphate  (cytosol)
   Genes: WP_069701325.1

2. CMP deaminase, EC 3.5.4.12
   CMP + H+ + H2O -> Ammonium + UMP  (cytosol)
   Genes: WP_069703335.1

3. CTP synthase  NH3, EC 6.3.4.2
   ATP + Ammonium + UTP -> ADP + CTP + 2 H+ + Phosphate  (cytosol)
   Genes: WP_069702243.1

4. 5-Methylcytosine aminohydrolase, EC 3.5.4.1
   H+ + H2O + 5-Methylcytosine <-> Ammonium + Thymine  (cytosol)
   Genes: WP_069703290.1

Genes: WP_069701325.1, WP_069703335.1, WP_069702243.1, WP_069703290.1

Subsystem: Nucleotide Metabolism